Organism: Marinihelvus fidelis. Proteins placed by automatic annotation (unreviewed entries).

Sub-pathway: pyridoxal 5'-phosphate from pyridoxine 5'-phosphate
Step 1 of 1: pyridoxal 5'-phosphate synthase (EC 1.4.3.5). Genes: pdxH (F3N42_15290, A0A5N0T402)
  pyridoxine 5'-phosphate + O2 = pyridoxal 5'-phosphate + H2O2 [RHEA:15149]
  pyridoxamine 5'-phosphate + O2 + H2O = pyridoxal 5'-phosphate + H2O2 + NH4(+) [RHEA:15817]

Pathway: pyridoxal 5'-phosphate salvage (cofactor metabolism) in Marinihelvus fidelis.
